7-cyano-7-deazaguanine biosynthesis in Geoalkalibacter ferrihydriticus DSM 17813

Class: Purine metabolism. Proteins placed by automatic annotation (unreviewed entries).

Member: 6-carboxytetrahydropterin synthase (EC 4.1.2.50). Genes: GFER_01325 (A0A0C2EFL6)
  7,8-dihydroneopterin 3'-triphosphate + H2O = 6-carboxy-5,6,7,8-tetrahydropterin + triphosphate + acetaldehyde + 2 H(+) [RHEA:27966]
Member: 7-carboxy-7-deazaguanine synthase (EC 4.3.99.3). Genes: queE (GFER_01330, A0A0C2DVE6)
  6-carboxy-5,6,7,8-tetrahydropterin + H(+) = 7-carboxy-7-carbaguanine + NH4(+) [RHEA:27974]
Member: 7-cyano-7-deazaguanine synthase (EC 6.3.4.20). Genes: queC (GFER_02970, A0A0C2EGB9)
  7-carboxy-7-carbaguanine + NH4(+) + 2 ATP = 7-cyano-7-carbaguanine + 2 AMP + 2 diphosphate + 2 H(+) [RHEA:27982]
